Pathway: Glycolysis / Gluconeogenesis - Zalophus californianus (California sea lion)
KEGG pathway zca00010
Organism: Zalophus californianus (California sea lion) (Eukaryotes > Animals > Mammals > Carnivora)
Projected from a reference pathway through KEGG orthologs, so not all of it need apply to this organism.
Class: Metabolism > Carbohydrate metabolism

Glycolysis is the process of converting glucose into pyruvate and generating small amounts of ATP (energy) and NADH (reducing power). It is a central pathway that produces important precursor metabolites: six-carbon compounds of glucose-6P and fructose-6P and three-carbon compounds of glycerone-P, glyceraldehyde-3P, glycerate-3P, phosphoenolpyruvate, and pyruvate. Acetyl-CoA, another important precursor metabolite, is produced by oxidative decarboxylation of pyruvate. When the enzyme genes of this pathway are examined in completely sequenced genomes, the reaction steps of three-carbon compounds from glycerone-P to pyruvate form a conserved core module, which is found in almost all organisms and which sometimes contains operon structures in bacterial genomes. Gluconeogenesis is a synthesis pathway of glucose from noncarbohydrate precursors. It is essentially a reversal of glycolysis with minor variations of alternative paths.

## Glycolysis (Embden-Meyerhof pathway), glucose => pyruvate (module M00001, complete in this genome)
Step 1: alpha-D-Glucose => alpha-D-Glucose 6-phosphate. ATP + alpha-D-Glucose <=> ADP + alpha-D-Glucose 6-phosphate (R01786, EC 2.7.1.1, 2.7.1.2). Catalysed by hexokinase: HK1 (113923473), HKDC1 (113923888), HK3 (113929631), HK2 (113937263); glucokinase: GCK (113911462). Alternatively: alpha-D-Glucose + ADP <=> alpha-D-Glucose 6-phosphate + AMP (R09085, EC 2.7.1.147). Catalysed by ADP-dependent glucokinase: ADPGK (113909137).
Step 2: alpha-D-Glucose 6-phosphate <=> D-Fructose 6-phosphate (R13199, EC 5.3.1.9). Catalysed by glucose-6-phosphate isomerase: 113928437, GPI (113935736).
Step 3: D-Fructose 6-phosphate => D-Fructose 1,6-bisphosphate. ATP + D-Fructose 6-phosphate <=> ADP + D-Fructose 1,6-bisphosphate (R00756, EC 2.7.1.11). Catalysed by 6-phosphofructokinase 1: PFKL (113918156), PFKM (113921715), PFKP (113922984).
Step 4: D-Fructose 1,6-bisphosphate <=> Glycerone phosphate + D-Glyceraldehyde 3-phosphate (R01068, EC 4.1.2.13). Catalysed by fructose-bisphosphate aldolase, class I: ALDOA (113932396), ALDOB (113934953), ALDOC (113939611).
Step 5: Glycerone phosphate <=> D-Glyceraldehyde 3-phosphate. D-Glyceraldehyde 3-phosphate <=> Glycerone phosphate (R01015, EC 5.3.1.1). Catalysed by triosephosphate isomerase (TIM): TPI1 (113921351).
Step 6: D-Glyceraldehyde 3-phosphate <=> 3-Phospho-D-glyceroyl phosphate. D-Glyceraldehyde 3-phosphate + Orthophosphate + NAD+ <=> 3-Phospho-D-glyceroyl phosphate + NADH + H+ (R01061, EC 1.2.1.12). Catalysed by glyceraldehyde 3-phosphate dehydrogenase (phosphorylating): 113909169, 113911035, 113913597, 113913722, 113916044, 113917354, 113919871, 113920624, 113920765, 113920768, GAPDH (113922694), 113922940, 113923369, 113928550, 113929024, 113930739, 113931507, 113939099, 118356080, 118356088, 118356511, 118357023; glyceraldehyde-3-phosphate dehydrogenase (phosphorylating), spermatogenic: GAPDHS (113935610).
Step 7: 3-Phospho-D-glyceroyl phosphate <=> 3-Phospho-D-glycerate. ATP + 3-Phospho-D-glycerate <=> ADP + 3-Phospho-D-glyceroyl phosphate (R01512, EC 2.7.2.3). Catalysed by phosphoglycerate kinase: 113912227, PGK2 (113927074), PGK1 (113931487).
Step 8: 3-Phospho-D-glycerate <=> 2-Phospho-D-glycerate. 2-Phospho-D-glycerate <=> 3-Phospho-D-glycerate (R01518, EC 5.4.2.11). Catalysed by 2,3-bisphosphoglycerate-dependent phosphoglycerate mutase: PGAM2 (113911337), PGAM1 (113921348); bisphosphoglycerate/phosphoglycerate mutase: BPGM (113911925).
Step 9: 2-Phospho-D-glycerate <=> Phosphoenolpyruvate. 2-Phospho-D-glycerate <=> Phosphoenolpyruvate + H2O (R00658, EC 4.2.1.11). Catalysed by enolase 1/2/3: ENO3 (113907924), 113917290, ENO2 (113922753), ENO1 (113933678), 118356047; enolase 4: ENO4 (113923373).
Step 10: Phosphoenolpyruvate => Pyruvate. ATP + Pyruvate <=> ADP + Phosphoenolpyruvate (R00200, EC 2.7.1.40). Catalysed by pyruvate kinase: PKM (113909784), 113922102, 113934729; pyruvate kinase isozymes R/L: PKLR (113932065).

## Gluconeogenesis, oxaloacetate => fructose-6P (module M00003, complete in this genome)
Step 1: Oxaloacetate => Phosphoenolpyruvate. GTP + Oxaloacetate <=> GDP + Phosphoenolpyruvate + CO2 (R00431, EC 4.1.1.32). Catalysed by phosphoenolpyruvate carboxykinase (GTP): PCK2 (113908929), PCK1 (113938559). Alternatively: ITP + Oxaloacetate <=> IDP + Phosphoenolpyruvate + CO2 (R00726, EC 4.1.1.32). Catalysed by phosphoenolpyruvate carboxykinase (GTP): PCK2, PCK1.
Step 2: Phosphoenolpyruvate <=> 2-Phospho-D-glycerate. Reaction R00658 (ENO3, 113917290, ENO2, ENO1, 118356047, ENO4), as in step 9 of module M00001.
Step 3: 2-Phospho-D-glycerate <=> 3-Phospho-D-glycerate. Reaction R01518 (PGAM2, PGAM1, BPGM), as in step 8 of module M00001.
Step 4: 3-Phospho-D-glycerate <=> 3-Phospho-D-glyceroyl phosphate. Reaction R01512 (113912227, PGK2, PGK1), as in step 7 of module M00001.
Step 5: 3-Phospho-D-glyceroyl phosphate <=> D-Glyceraldehyde 3-phosphate. Reaction R01061 (113909169, 113911035, 113913597, 113913722, 113916044, 113917354, 113919871, 113920624, 113920765, 113920768, GAPDH, 113922940, 113923369, 113928550, 113929024, 113930739, 113931507, 113939099, 118356080, 118356088, 118356511, 118357023, GAPDHS), as in step 6 of module M00001.
Step 6: D-Glyceraldehyde 3-phosphate <=> Glycerone phosphate. Reaction R01015 (TPI1), as in step 5 of module M00001.
Step 7: Glycerone phosphate + D-Glyceraldehyde 3-phosphate <=> D-Fructose 1,6-bisphosphate. Reaction R01068 (ALDOA, ALDOB, ALDOC), as in step 4 of module M00001.
Step 8: D-Fructose 1,6-bisphosphate => D-Fructose 6-phosphate. D-Fructose 1,6-bisphosphate + H2O <=> D-Fructose 6-phosphate + Orthophosphate (R00762, EC 3.1.3.11). Catalysed by fructose-1,6-bisphosphatase I: FBP1 (113935009), FBP2 (113935142).

## Pyruvate oxidation, pyruvate => acetyl-CoA (module M00307, complete in this genome)
Step 1: Pyruvate + Thiamin diphosphate => 2-(alpha-Hydroxyethyl)thiamine diphosphate. Pyruvate + Thiamin diphosphate <=> 2-(alpha-Hydroxyethyl)thiamine diphosphate + CO2 (R00014, EC 1.2.4.1). Catalysed by pyruvate dehydrogenase E1 component subunit alpha: PDHA2 (113924972), PDHA1 (113930616); pyruvate dehydrogenase E1 component subunit beta: PDHB (113916646), 113924052.
Step 2: 2-(alpha-Hydroxyethyl)thiamine diphosphate + Enzyme N6-(lipoyl)lysine <=> [Dihydrolipoyllysine-residue acetyltransferase] S-acetyldihydrolipoyllysine + Thiamin diphosphate (R03270, EC 1.2.4.1). Catalysed by pyruvate dehydrogenase E1 component subunit alpha: PDHA2, PDHA1; pyruvate dehydrogenase E1 component subunit beta: PDHB, 113924052.
Step 3: [Dihydrolipoyllysine-residue acetyltransferase] S-acetyldihydrolipoyllysine <=> Acetyl-CoA + Enzyme N6-(dihydrolipoyl)lysine. Acetyl-CoA + Enzyme N6-(dihydrolipoyl)lysine <=> CoA + [Dihydrolipoyllysine-residue acetyltransferase] S-acetyldihydrolipoyllysine (R02569, EC 2.3.1.12). Catalysed by pyruvate dehydrogenase E2 component (dihydrolipoyllysine-residue acetyltransferase): DLAT (113913824).
  Alternative to steps 1-3: Pyruvate => Acetyl-CoA. Pyruvate + CoA + NAD+ <=> Acetyl-CoA + CO2 + NADH + H+ (R00209, EC 1.2.1.104). Catalysed by pyruvate dehydrogenase E1 component subunit alpha: PDHA2, PDHA1; pyruvate dehydrogenase E1 component subunit beta: PDHB, 113924052; dihydrolipoyl dehydrogenase: DLD (113911884), 113929215; pyruvate dehydrogenase E2 component (dihydrolipoyllysine-residue acetyltransferase): DLAT.
Step 4: Enzyme N6-(dihydrolipoyl)lysine <=> Enzyme N6-(lipoyl)lysine. Enzyme N6-(dihydrolipoyl)lysine + NAD+ <=> Enzyme N6-(lipoyl)lysine + NADH + H+ (R07618, EC 1.8.1.4). Catalysed by dihydrolipoyl dehydrogenase: DLD, 113929215.

## Further reactions
  alpha-D-Glucose <=> beta-D-Glucose (R01602, EC 5.1.3.3). Catalysed by aldose 1-epimerase: GALM (113937283).
  beta-D-Glucose => beta-D-Glucose 6-phosphate. ATP + beta-D-Glucose <=> ADP + beta-D-Glucose 6-phosphate (R01600, EC 2.7.1.1, 2.7.1.2). Catalysed by hexokinase: HK1, HKDC1, HK3, HK2; glucokinase: GCK.
  beta-D-Glucose <=> beta-D-Glucose 6-phosphate. beta-D-Glucose + ADP <=> beta-D-Glucose 6-phosphate + AMP (R09086, EC 2.7.1.147). Catalysed by ADP-dependent glucokinase: ADPGK.
  alpha-D-Glucose 6-phosphate => alpha-D-Glucose. alpha-D-Glucose 6-phosphate + H2O <=> alpha-D-Glucose + Orthophosphate (R01788, EC 3.1.3.9). Catalysed by glucose-6-phosphatase: G6PC1 (113908233), G6PC2 (113920140), G6PC3 (113939539).
  alpha-D-Glucose 6-phosphate <=> beta-D-Glucose 6-phosphate (R02739, EC 5.3.1.9). Catalysed by glucose-6-phosphate isomerase: 113928437, GPI.
  alpha-D-Glucose 6-phosphate <=> beta-D-Fructose 6-phosphate (R02740, EC 5.3.1.9). Catalysed by glucose-6-phosphate isomerase: 113928437, GPI.
  3-Phospho-D-glyceroyl phosphate <=> 2,3-Bisphospho-D-glycerate (R01662, EC 5.4.2.4). Catalysed by bisphosphoglycerate/phosphoglycerate mutase: BPGM.
  2,3-Bisphospho-D-glycerate <=> 3-Phospho-D-glycerate. 2,3-Bisphospho-D-glycerate + Protein histidine <=> 3-Phospho-D-glycerate + Protein N(tau)-phospho-L-histidine (R01516, EC 5.4.2.11). Catalysed by bisphosphoglycerate/phosphoglycerate mutase: BPGM.
  2,3-Bisphospho-D-glycerate => 2-Phospho-D-glycerate. 2,3-Bisphospho-D-glycerate + H2O <=> 2-Phospho-D-glycerate + Orthophosphate (R09532, EC 3.1.3.80). Catalysed by multiple inositol-polyphosphate phosphatase / 2,3-bisphosphoglycerate 3-phosphatase: MINPP1 (113923617).
  Acetate => Acetyl-CoA. ATP + Acetate + CoA <=> AMP + Diphosphate + Acetyl-CoA (R00235, EC 6.2.1.1). Catalysed by acetyl-CoA synthetase: ACSS2 (113937107), ACSS1 (113937142).
  Acetaldehyde <=> Acetate. Acetaldehyde + NAD+ + H2O <=> Acetate + NADH + H+ (R00710, EC 1.2.1.3). Catalysed by aldehyde dehydrogenase (NAD+): ALDH2 (113912476), 113917624, 113922238, ALDH1B1 (113934965), ALDH16A1 (113936072), ALDH3A2 (113939699), 118356251, 118356790, 118357261; aldehyde dehydrogenase family 9 member A1: ALDH9A1 (113933528); aldehyde dehydrogenase family 7 member A1: ALDH7A1 (113928974).
  Acetaldehyde <=> Acetate. Acetaldehyde + NADP+ + H2O <=> Acetate + NADPH + H+ (R00711, EC 1.2.1.5). Catalysed by aldehyde dehydrogenase (NAD(P)+): ALDH3B1 (113914352), ALDH3B2 (113914500), ALDH3A1 (113939433).
  (S)-Lactate <=> Pyruvate. (S)-Lactate + NAD+ <=> Pyruvate + NADH + H+ (R00703, EC 1.1.1.27). Catalysed by L-lactate dehydrogenase: 113911447, 113911933, 113912746, LDHC (113914282), LDHAL6A (113914404), 113914583, 113915526, 113917155, 113920146, 113920457, 113922660, LDHB (113922720), 113924820, 113926696, 113929122, 113930284, 113932950, 113935360, 113935865, 113936454, 113937674, 118356035, 118356143, 118356248, 118356719, 118357194, 118357374.
  Ethanol <=> Acetaldehyde. Ethanol + NADP+ <=> Acetaldehyde + NADPH + H+ (R00746, EC 1.1.1.2). Catalysed by alcohol dehydrogenase (NADP+): AKR1A1 (113915212).
  Ethanol <=> Acetaldehyde. Ethanol + NAD+ <=> Acetaldehyde + NADH + H+ (R00754, EC 1.1.1.1). Catalysed by S-(hydroxymethyl)glutathione dehydrogenase / alcohol dehydrogenase: ADH5 (113925219); alcohol dehydrogenase 1/7: ADH1B (113925983); alcohol dehydrogenase 6: 113924883; alcohol dehydrogenase 4: 113925220.
  D-Glucose 1-phosphate <=> alpha-D-Glucose 6-phosphate (R00959, EC 5.4.2.2). Catalysed by phosphoglucomutase: PGM1 (113935386); phosphoglucomutase / phosphopentomutase: PGM2 (113925182).

## Compounds on the reference map, across all species
Pyruvate; Acetyl-CoA; D-Glucose; Acetate; Oxaloacetate; Thiamin diphosphate; Phosphoenolpyruvate; Acetaldehyde; D-Fructose 6-phosphate; D-Glucose 1-phosphate; Glycerone phosphate; D-Glyceraldehyde 3-phosphate; (S)-Lactate; 3-Phospho-D-glycerate; beta-D-Glucose; 3-Phospho-D-glyceroyl phosphate; alpha-D-Glucose; D-Fructose 1,6-bisphosphate; Ethanol; 2-Phospho-D-glycerate; alpha-D-Glucose 6-phosphate; 2,3-Bisphospho-D-glycerate; beta-D-Glucose 6-phosphate; Salicin; 2-(alpha-Hydroxyethyl)thiamine diphosphate; Arbutin; Arbutin 6-phosphate; Salicin 6-phosphate; Enzyme N6-(lipoyl)lysine; Enzyme N6-(dihydrolipoyl)lysine; [Dihydrolipoyllysine-residue acetyltransferase] S-acetyldihydrolipoyllysine

## Modules complete in this genome
  Glycolysis, core module involving three-carbon compounds (M00002)
  Gluconeogenesis, oxaloacetate => fructose-6P (M00003)
  Glycolysis (Embden-Meyerhof pathway), glucose => pyruvate (M00001)
  Pyruvate oxidation, pyruvate => acetyl-CoA (M00307)

## Related pathways
  Citrate cycle (TCA cycle); Pentose phosphate pathway; Starch and sucrose metabolism; Pyruvate metabolism; Propanoate metabolism
